# Cyanoamino acid metabolism - Candidatus Planktophila sulfonica
KEGG pathway psuf00460
Organism: Candidatus Planktophila sulfonica (Prokaryotes > Bacteria > Actinomycetota > Planktophila)
Genes are placed on KEGG's reference pathway by orthology. The organism may not use every step.
Class: Metabolism > Metabolism of other amino acids

[Reactions]
- Dhurrin => (S)-4-Hydroxymandelonitrile. Dhurrin + H2O <=> (S)-4-Hydroxymandelonitrile + beta-D-Glucose (R10035, EC 3.2.1.21). Catalysed by beta-glucosidase: A1sIA56_00090.
- Glycine <=> L-Serine. 5,10-Methylenetetrahydrofolate + Glycine + H2O <=> Tetrahydrofolate + L-Serine (R00945, EC 2.1.2.1). Catalysed by glycine hydroxymethyltransferase: A1sIA56_01240, A1sIA56_04825.
- Prunasin => Mandelonitrile. Prunasin + H2O <=> Mandelonitrile + D-Glucose (R02558, EC 3.2.1.21). Catalysed by beta-glucosidase: A1sIA56_00090.
- Amygdalin => Prunasin. Prunasin + D-Glucose <=> Amygdalin + H2O (R02985, EC 3.2.1.21). Catalysed by beta-glucosidase: A1sIA56_00090.
- Lotaustralin => (2R)-2-Hydroxy-2-methylbutanenitrile. Lotaustralin + H2O <=> (2R)-2-Hydroxy-2-methylbutanenitrile + beta-D-Glucose (R10039, EC 3.2.1.21). Catalysed by beta-glucosidase: A1sIA56_00090.
- Linamarin => Acetone cyanohydrin. Linamarin + H2O <=> Acetone cyanohydrin + beta-D-Glucose (R10040, EC 3.2.1.21). Catalysed by beta-glucosidase: A1sIA56_00090.
